Pathway: Valine, leucine and isoleucine degradation - Marinitoga piezophila
KEGG pathway mpz00280
Organism: Marinitoga piezophila (Prokaryotes > Bacteria > Thermotogota > Marinitoga)
Derived from the reference map by orthology, which does not show that the pathway is active here.
Class: Metabolism > Amino acid metabolism

Propanoyl-CoA metabolism, propanoyl-CoA => succinyl-CoA (module M00741, partly present)
1) Propanoyl-CoA => (S)-Methylmalonyl-CoA. Reaction R01859. No gene is listed for this step.
2) (S)-Methylmalonyl-CoA <=> (R)-Methylmalonyl-CoA. (R)-Methylmalonyl-CoA <=> (S)-Methylmalonyl-CoA (R02765, EC 5.1.99.1). Catalysed by methylmalonyl-CoA/ethylmalonyl-CoA epimerase: Marpi_1859.
3) (R)-Methylmalonyl-CoA <=> Succinyl-CoA (R00833, EC 5.4.99.2). Catalysed by methylmalonyl-CoA mutase, N-terminal domain: Marpi_1856; methylmalonyl-CoA mutase, C-terminal domain: Marpi_1857.

Further reactions
L-Leucine <=> 4-Methyl-2-oxopentanoate. L-Leucine + 2-Oxoglutarate <=> 4-Methyl-2-oxopentanoate + L-Glutamate (R01090, EC 2.6.1.42). Catalysed by branched-chain amino acid aminotransferase: Marpi_0263.
Enzyme N6-(dihydrolipoyl)lysine => Enzyme N6-(lipoyl)lysine. Enzyme N6-(dihydrolipoyl)lysine + NAD+ <=> Enzyme N6-(lipoyl)lysine + NADH + H+ (R07618, EC 1.8.1.4). Catalysed by dihydrolipoyl dehydrogenase: Marpi_0024.
(2S,3S)-3-Hydroxy-2-methylbutanoyl-CoA <=> 2-Methylacetoacetyl-CoA. (2S,3S)-3-Hydroxy-2-methylbutanoyl-CoA + NAD+ <=> 2-Methylacetoacetyl-CoA + NADH + H+ (R04203, EC 1.1.1.35). Catalysed by 3-hydroxyacyl-CoA dehydrogenase: Marpi_0526.
Acetyl-CoA <=> Acetoacetyl-CoA. 2 Acetyl-CoA <=> CoA + Acetoacetyl-CoA (R00238, EC 2.3.1.9). Catalysed by acetyl-CoA C-acetyltransferase: Marpi_0485.
L-Valine <=> 3-Methyl-2-oxobutanoic acid. L-Valine + 2-Oxoglutarate <=> 3-Methyl-2-oxobutanoic acid + L-Glutamate (R01214, EC 2.6.1.42). Catalysed by branched-chain amino acid aminotransferase: Marpi_0263.
L-Isoleucine <=> (S)-3-Methyl-2-oxopentanoic acid. L-Isoleucine + 2-Oxoglutarate <=> (S)-3-Methyl-2-oxopentanoic acid + L-Glutamate (R02199, EC 2.6.1.42). Catalysed by branched-chain amino acid aminotransferase: Marpi_0263.
